CTP biosynthesis via salvage pathway in Sander lucioperca

Class: Pyrimidine metabolism. Proteins placed by automatic annotation (unreviewed entries).

Sub-pathway: CTP from cytidine
Step 1 of 3: uridine/cytidine kinase (EC 2.7.1.48). Genes: uck2b (A0A8C9X4W9), uckl1b (A0A8C9XIY8), uckl1a (A0A8C9Z7R4), uck2a (A0A8D0A3I6)
  uridine + ATP = UMP + ADP + H(+) [RHEA:16825]
  cytidine + ATP = CMP + ADP + H(+) [RHEA:24674]
Step 1 of 3: uridine/cytidine kinase (EC 2.7.1.48). Genes: uck2b (A0A8C9X1U6), uckl1b (A0A8C9XJD4), uck1 (A0A8C9Z994)
  cytidine + ATP = CMP + ADP + H(+) [RHEA:24674]
  uridine + ATP = UMP + ADP + H(+) [RHEA:16825]
